Tyrosine, Tryptophan, and Phenylalanine Metabolism in Psychroflexus sediminis DSM 19803
Subsystem of EMBL GEMs Psychroflexus sediminis DSM 19803, a genome-scale metabolic model of Psychroflexus sediminis DSM 19803. It holds 22 reactions and 19 genes.
The model file names no subsystems; reactions are grouped by the subsystem or pathway that their identifiers have in BiGG, VMH, KEGG or MetaCyc, so a group may be only a fragment of its pathway.

reaction | equation | compartment | EC | gene rule | PMID
DDPA: 3-deoxy-D-arabino-heptulosonate 7-phosphate synthetase | D-Erythrose 4-phosphate + H2O + Phosphoenolpyruvate → 2-Dehydro-3-deoxy-D-arabino-heptonate 7-phosphate + Phosphate | cytosol | 2.5.1.54 | WP_093365582.1 or WP_093367962.1 | -
DHQS: 3-dehydroquinate synthase | 2-Dehydro-3-deoxy-D-arabino-heptonate 7-phosphate → 3-Dehydroquinate + Phosphate | cytosol | 4.2.3.4 | WP_093365534.1 or WP_093366498.1 | -
DHQTi: 3-dehydroquinate dehydratase, irreversible | 3-Dehydroquinate → 3-Dehydroshikimate + H2O | cytosol | 4.2.1.10 | WP_093367663.1 | -
SHK3Dr: Shikimate dehydrogenase | 3-Dehydroshikimate + H+ + NADPH ⇌ NADP+ + Shikimate | cytosol | 1.1.1.282 | WP_093365568.1 | -
SHKK: Shikimate kinase | ATP + Shikimate → ADP + H+ + Shikimate 5-phosphate | cytosol | 2.7.1.71 | WP_093366498.1 | -
PSCVT: 3-phosphoshikimate 1-carboxyvinyltransferase | Phosphoenolpyruvate + Shikimate 5-phosphate ⇌ 5-O-(1-Carboxyvinyl)-3-phosphoshikimate + Phosphate | cytosol | 2.5.1.19 | WP_093365601.1 | -
CHORS: Chorismate synthase | 5-O-(1-Carboxyvinyl)-3-phosphoshikimate → Chorismate + Phosphate | cytosol | 4.2.3.5 | WP_093369185.1 | -
ANS: Anthranilate synthase | Chorismate + L-Glutamine → Anthranilate + L-Glutamate + H+ + Pyruvate | cytosol | 4.1.3.27 | WP_093370475.1 or WP_093370487.1 or (WP_093370481.1 and WP_093370487.1) | -
ANPRT: Anthranilate phosphoribosyltransferase | Anthranilate + 5-Phospho-alpha-D-ribose 1-diphosphate → Diphosphate + N-(5-Phospho-D-ribosyl)anthranilate | cytosol | 2.4.2.18 | WP_093370475.1 or WP_093370487.1 | -
PRAIi: Phosphoribosylanthranilate isomerase (irreversible) | N-(5-Phospho-D-ribosyl)anthranilate → 1-(2-Carboxyphenylamino)-1-deoxy-D-ribulose 5-phosphate | cytosol | 5.3.1.24 | WP_093370492.1 | -
IGPS: Indole-3-glycerol-phosphate synthase | 1-(2-Carboxyphenylamino)-1-deoxy-D-ribulose 5-phosphate + H+ → C'-(3-Indolyl)-glycerol 3-phosphate + CO2 + H2O | cytosol | 4.1.1.48 | WP_093370472.1 or WP_093370492.1 | -
TRPS1: Tryptophan synthase (indoleglycerol phosphate) | C'-(3-Indolyl)-glycerol 3-phosphate + L-Serine → Glyceraldehyde 3-phosphate + H2O + L-Tryptophan | cytosol | 4.2.1.20 | WP_093370448.1 or (WP_093370448.1 and WP_093370466.1) | -
TRPS3: Tryptophan synthase (indoleglycerol phosphate) | C'-(3-Indolyl)-glycerol 3-phosphate → Glyceraldehyde 3-phosphate + Indole | cytosol | 4.2.1.20 | WP_093370448.1 | -
TRPS2: Tryptophan synthase (indole) | Indole + L-Serine → H2O + L-Tryptophan | cytosol | 4.2.1.20 | WP_093370466.1 | -
PHETA1: Phenylalanine transaminase | 2-Oxoglutarate + L-Phenylalanine ⇌ L-Glutamate + Phenylpyruvate | cytosol | 2.6.1.9 | WP_093366536.1 or WP_093367964.1 | -
TYRTA: Tyrosine transaminase | 2-Oxoglutarate + L-Tyrosine ⇌ 3-(4-Hydroxyphenyl)pyruvate + L-Glutamate | cytosol | 2.6.1.1, 2.6.1.5, 2.6.1.57 | WP_093366536.1 or WP_093367964.1 | -
IOR2b: Indolepyruvate ferredoxin oxidoreductase (phenylpyvurate) | CoA + Phenylpyruvate + Ferredoxin (oxidized form 4:2) ⇌ CO2 + H+ + Phenylacetyl-CoA + Ferredoxin (reduced form 4:2) | cytosol | - | - | -
IORb: Indolepyruvate ferredoxin oxidoreductase | CoA + Indolepyruvate + Ferredoxin (oxidized form 4:2) ⇌ CO2 + H+ + Ferredoxin (reduced form 4:2) + S-2-(indol-3-yl)acetyl-CoA | cytosol | - | - | -
CHORM: Chorismate mutase | Chorismate → Prephenate | cytosol | 5.4.99.5 | WP_093367962.1 or WP_093367965.1 | -
PPND: Prephenate dehydrogenase | NAD+ + Prephenate → 3-(4-Hydroxyphenyl)pyruvate + CO2 + NADH | cytosol | 1.3.1.12 | WP_093367963.1 | -
PPNDH: Prephenate dehydratase | H+ + Prephenate → CO2 + H2O + Phenylpyruvate | cytosol | 4.2.1.91 | WP_093367965.1 | -
INDPYRD: Indole 3 pyruvate decarboxylase | H+ + Indolepyruvate ⇌ CO2 + Indole 3 acetaldehyde | cytosol | 4.1.1.74 | - | -